GMP biosynthesis in Methylobacterium symbioticum

Class: Purine metabolism. Proteins placed by automatic annotation (unreviewed entries).

Sub-pathway: GMP from XMP (L-Gln route)
Step 1 of 1: GMP synthase (glutamine-hydrolyzing) (EC 6.3.5.2). Genes: guaA_1 (MET9862_02056, A0A509ECV1)
  XMP + L-glutamine + ATP + H2O = GMP + L-glutamate + AMP + diphosphate + 2 H(+) [RHEA:11680]
